Path2Models BMID000000140797: Reactions with no subsystem (part 4 of 5)
Organism: Brucella canis (strain ATCC 23365 / NCTC 10854)
782 reactions and 496 genes.

reaction | equation | compartment | EC | gene rule | PMID
MNXR19333_i | nitroethane + dioxygen <-> nitrite + acetaldehyde + MNXM9214_i | intracellular | 1.13.12.16 | MetaCyc_GJ7I_3040_MONOMER | -
MNXR63891_i | 2-amino-3-hydroxybutanoic acid <-> glycine + acetaldehyde | intracellular | 4.1.2.5 | MetaCyc_GJ7I_770_MONOMER | -
MNXR36124_i | S-alkyl-L-cysteine + glycine <-> a [Cys-Gly]-S-conjugate + H2O | intracellular | 3.4.11.2 | MetaCyc_GJ7I_625_MONOMER | -
MNXR63160_i | H2O + 4-hydroxy-2-nonenal-[Cys-Gly] conjugate <-> glycine + 4-hydroxy-2-nonenal-[L-Cys] conjugate | intracellular | 3.4.11.2 | - | -
MNXR20389_i | glycine + a [glycine-cleavage complex H protein] N6-lipoyl-L-lysine <-> a [glycine-cleavage complex H protein] N6-aminomethyldihydrolipoyl-L-lysine + CO(2) | intracellular | 1.4.4.2 | MetaCyc_GJ7I_2932_MONOMER | -
MNXR22886_i | H(+) + 3-methyl-2-oxobutanoate <-> CO(2) + isobutyraldehyde | intracellular | 4.1.1.72 | - | -
RXN-13824 | precorrin-6B + S-adenosyl-L-methionine <-> precorrin-7: C44H52N4O14 + S-adenosyl-L-homocysteine + CO(2) + 3 H(+) | intracellular | - | MetaCyc_GJ7I_1296_MONOMER | -
S-adenosyl-L-methionine:(E)-prop-1-ene-1,2,3-tricarboxylate 2'-O-methyltransferase | trans-aconitate(3-) + S-adenosyl-L-methionine <-> S-adenosyl-L-homocysteine + (2E)-3-(methoxycarbonyl)pent-2-enedioate(2-) | intracellular | 2.1.1.144 | MetaCyc_GJ7I_1473_MONOMER | -
MNXR24845_i | S-adenosyl-L-homocysteine + N7-methylguanine46 in tRNA <-> guanine46 in tRNA + S-adenosyl-L-methionine | intracellular | 2.1.1.33 | MetaCyc_GJ7I_2183_MONOMER | -
MNXR710_i | H(+) + S-adenosyl-L-homocysteine + menaquinol-8 <-> S-adenosyl-L-methionine + 2-demethylmenaquinol-8 | intracellular | 2.1.1.163 | MetaCyc_GJ7I_3281_MONOMER | -
MNXR19339_i | S-adenosyl-L-homocysteine + a protein c-terminal s-farnesyl-l-cysteine methyl ester <-> S-adenosyl-L-methionine + a protein c-terminal S-farnesyl-L-cysteine | intracellular | 2.1.1.100 | MetaCyc_GJ7I_2462_MONOMER | -
MNXR36765_i | 2 H(+) + precorrin-4(8-) + S-adenosyl-L-homocysteine <-> S-adenosyl-L-methionine + precorrin-3B | intracellular | 2.1.1.131 | MetaCyc_GJ7I_1300_MONOMER | -
MNXR4115_i | H(+) + precorrin-3A(7-) + S-adenosyl-L-homocysteine <-> S-adenosyl-L-methionine + precorrin-2(7-) | intracellular | 2.1.1.130 | MetaCyc_GJ7I_1299_MONOMER | -
MNXR6043_i | S-adenosyl-L-homocysteine + precorrin-2(7-) <-> S-adenosyl-L-methionine + precorrin-1(8-) | intracellular | 2.1.1.107 | MetaCyc_GJ7I_2060_MONOMER | -
S-adenosyl-L-methionine:uroporphyrinogen-III C-methyltransferase | H(+) + S-adenosyl-L-homocysteine + precorrin-1(8-) <-> S-adenosyl-L-methionine + uroporphyrinogen III(8-) | intracellular | 2.1.1.107 | MetaCyc_GJ7I_183_MONOMER | -
MNXR5286_i | H(+) + 2 S-adenosyl-L-homocysteine + precorrin-2(7-) <-> 2 S-adenosyl-L-methionine + uroporphyrinogen III(8-) | intracellular | 2.1.1.107 | MetaCyc_GJ7I_2060_MONOMER | -
MNXR24120_i | 2 H(+) + an epoxyqueuosine34 in tRNA + adenine + L-methionine zwitterion <-> a 7-aminomethyl-7-deazaguanosine34 in tRNA + S-adenosyl-L-methionine | intracellular | 2.4.99.17 | MetaCyc_GJ7I_1098_MONOMER | -
MNXR63854_i | 7-ammoniomethyl-7-deazaguanine + a guanine34 in tRNA <-> a 7-aminomethyl-7-deazaguanosine34 in tRNA + guanine | intracellular | 2.4.2.29 | MetaCyc_GJ7I_981_MONOMER | -
MNXR24172_i | H2O + guanosine <-> aldehydo-D-ribose + guanine | intracellular | 3.2.2.1 | - | -
MNXR5507_i | H2O + cytidine <-> aldehydo-D-ribose + cytosine | intracellular | 3.2.2.- | - | -
MNXR6175_i | H2O + uridine <-> uracil + aldehydo-D-ribose | intracellular | 3.2.2.3 | - | -
MNXR20082_i | H2O + adenosine <-> adenine + aldehydo-D-ribose | intracellular | 3.2.2.7 | MetaCyc_GJ7I_2214_MONOMER | -
MNXR24255_i | beta-D-ribose <-> aldehydo-D-ribose | intracellular | - | - | -
MNXR22786_i | H(+) + ribose-1-arsenate + dihydrolipoate <-> lipoate + aldehydo-D-ribose + arsenite(1-) | intracellular | - | MetaCyc_GJ7I_994_MONOMER | -
MNXR62118_i | H(+) + ADP + D-ribose 5-phosphate <-> aldehydo-D-ribose + ATP | intracellular | 2.7.1.15 | MetaCyc_GJ7I_2213_MONOMER | -
MNXR24137_i | uracil + an AP(apurinic or apyrimidinic) site created by glycosylic bond cleavage <-> a DNA with uracil | intracellular | 3.2.2.27 | MetaCyc_GJ7I_628_MONOMER | -
MNXR32316_i | H(+) + S-adenosyl-L-homocysteine + acetate + precorrin-6A <-> precorrin-5(8-) + S-adenosyl-L-methionine + H2O | intracellular | 2.1.1.152 | - | -
MNXR49698_i | S-adenosyl-L-homocysteine + a methylated methyl acceptor <-> S-adenosyl-L-methionine + a demethylated methyl acceptor | intracellular | 2.1.1.- | - | -
MNXR57541_i | H(+) + S-adenosyl-L-homocysteine + N1-methylguanine9 in tRNA <-> guanine9 in tRNA + S-adenosyl-L-methionine | intracellular | 2.1.1.221 | MetaCyc_GJ7I_1939_MONOMER | -
RXN-13826 | precorrin-7: C44H52N4O14 + S-adenosyl-L-methionine <-> precorrin-8X(7-) + S-adenosyl-L-homocysteine + 2 H(+) | intracellular | - | - | -
MNXR9219_i | 2 H(+) + S-adenosyl-L-methionine + cobalt-precorrin-7 <-> CO(2) + S-adenosyl-L-homocysteine + cobalt-precorrin-8x | intracellular | 2.1.1.196 | - | -
MNXR37818_i | cobalt-precorrin-8x <-> cobyrinate | intracellular | - | MetaCyc_GJ7I_1298_MONOMER | -
MNXR57540_i | H(+) + S-adenosyl-L-homocysteine + N1-methylguanine37 in tRNA <-> guanine37 in tRNA + S-adenosyl-L-methionine | intracellular | 2.1.1.228 | MetaCyc_GJ7I_1939_MONOMER | -
MNXR19361_i | H(+) + S-adenosyl-L-homocysteine + a protein L-β-isoaspartate α-methyl ester <-> S-adenosyl-L-methionine + a [protein]-L-β-isoaspartate | intracellular | 2.1.1.77 | MetaCyc_GJ7I_891_MONOMER or MetaCyc_GJ7I_946_MONOMER | -
MNXR37815_i | H(+) + S-adenosyl-L-homocysteine + cobalt-precorrin-3 <-> S-adenosyl-L-methionine + cobalt-precorrin-2 | intracellular | 2.1.1.151 | MetaCyc_GJ7I_1377_MONOMER | -
MNXR63613_i | 4 H(+) + cobalt-precorrin-2 <-> precorrin-2(7-) + Co(2+) | intracellular | 4.99.1.3 | - | -
2-oxoglutarate:oxygen oxidoreductase (decarboxylating, ethylene-forming) | 2 H(+) + 2-oxoglutarate + dioxygen <-> 3 CO(2) + H2O + ethene | intracellular | 1.13.12.19 | - | -
MNXR9564_i | H(+) + N(omega)-hydroxyarginine + CO(2) + succinate(2-) <-> 2-oxoglutarate + dioxygen + L-argininium(1+) | intracellular | 1.14.11.34 | - | -
L-glutamate:ferredoxin oxidoreductase (deaminating) | 3 H(+) + NH4(+) + 2 reduced ferredoxin + 2-oxoglutarate <-> 2 oxidized ferredoxin + H2O + L-glutamate | intracellular | 1.4.7.1 | MetaCyc_GJ7I_2263_MONOMER or MetaCyc_GJ7I_2264_MONOMER | -
MNXR37935_i | a 5,10-methylene-tetrahydrofolate + ATP + L-glutamate <-> a 5,10-methylene-tetrahydrofolate + ADP + phosphate | intracellular | 6.3.2.17 | MetaCyc_GJ7I_2130_MONOMER | -
MNXR37110_i | ATP + an N10-formyl-tetrahydrofolate + L-glutamate <-> ADP + an N10-formyl-tetrahydrofolate + phosphate | intracellular | 6.3.2.17 | MetaCyc_GJ7I_2130_MONOMER | -
MNXR37108_i | a tetrahydrofolate-glutamate + ATP + L-glutamate <-> a tetrahydrofolate-glutamate + ADP + phosphate | intracellular | 6.3.2.17 | MetaCyc_GJ7I_2130_MONOMER | -
MNXR24262_i | (R)-2-hydroxyglutarate + dioxygen <-> 2-oxoglutarate + hydrogen peroxide | intracellular | 1.1.3.- | MetaCyc_GJ7I_3218_MONOMER | -
MNXR63548_i | H(+) + H2O + (3,4-dihydroxyphenyl)acetate + FAD <-> H(+) + FADH2 + dioxygen + 4-hydroxyphenylacetate | intracellular | 1.14.14.9 | MetaCyc_GJ7I_1303_MONOMER | -
MNXR22215_i | 2 Fe(2+) + 2 dioxygen <-> 2 Fe(3+) + 2 superoxide | intracellular | - | - | -
MNXR62621_i | H(+) + Fe(2+) + hydrogen peroxide <-> Fe(3+) + H2O + hydroxyl | intracellular | - | - | -
MNXR62372_i | H(+) + 8-oxo-dGTP <-> dGTP(3-) + hydroxyl | intracellular | - | - | -
MNXR62371_i | H(+) + 8-oxo-GTP <-> GTP + hydroxyl | intracellular | - | - | -
superoxide:superoxide oxidoreductase | 2 H(+) + 2 superoxide <-> hydrogen peroxide + dioxygen | intracellular | 1.15.1.1 | MetaCyc_GJ7I_2907_MONOMER or MetaCyc_GJ7I_572_MONOMER | -
MNXR26467_i | H(+) + urate + H2O + dioxygen <-> 5-hydroxyisouric acid + hydrogen peroxide | intracellular | 1.7.3.3 | - | -
L-phenylalanine,tetrahydrobiopterin:oxygen oxidoreductase(4-hydroxylating) | 5,6,7,8-tetrahydrobiopterin + dioxygen + L-phenylalanine <-> 4a-hydroxytetrahydrobiopterin + L-tyrosine zwitterion | intracellular | 1.14.16.1 | - | -
R07465 | 2-iminoacetate + C15815 + L-tyrosine zwitterion <-> 4-methyl-5-(2-phosphonatooxyethyl)thiazole(2-) | intracellular | - | BCAN_RS01010 | -
R07464 | 4-methyl-5-(2-phosphonatooxyethyl)thiazole(2-) <-> C15815 + 1-deoxy-D-xylulose 5-phosphate(2-) + L-tyrosine zwitterion | intracellular | - | BCAN_RS01010 | -
RXN-14007 | 1-methylthio-xylulose 5-phosphate: C6H11O7PS + 2 H(+) <-> 1-deoxy-D-xylulose 5-phosphate(2-) + methanethiol | intracellular | - | - | -
O-acetyl-L-homoserine:methanethiol 3-amino-3-carboxypropyltransferase | H(+) + acetate + L-methionine zwitterion <-> methanethiol + O-acetyl-L-homoserine zwitterion | intracellular | 2.5.1.49, 4.2.99.10 | MetaCyc_GJ7I_797_MONOMER | -
MNXR24802_i | 2-iminoacetate + 1-deoxy-D-xylulose 5-phosphate(2-) + a thiocarboxy-adenylated-[ThiS-Protein] <-> a ThiS sulfur-carrier protein + 2 H2O + (R,Z)- 2-(2-carboxy-4-methylthiazol-5(2H)-ylidene)ethyl phosphate | intracellular | 2.8.1.10 | MetaCyc_GJ7I_216_MONOMER | -
MNXR24017_i | diphosphate(3-) + a carboxy-adenylated-[ThiS sulfur-carrier protein] <-> a ThiS sulfur-carrier protein + ATP | intracellular | 2.7.7.73 | - | -
MNXR22261_i | H(+) + 2-iminoacetate + hydrogen peroxide <-> glycine + dioxygen | intracellular | 1.4.3.19 | MetaCyc_GJ7I_218_MONOMER | -
L-threo-3-Phenylserine benzaldehyde-lyase (glycine-forming) | glycine + benzaldehyde <-> L-threo-3-phenylserine zwitterion | intracellular | 4.1.2.26 | MetaCyc_GJ7I_2261_MONOMER | -
D-alanine:oxygen oxidoreductase (deaminating) | NH4(+) + hydrogen peroxide + pyruvate <-> D-alanine zwitterion + H2O + dioxygen | intracellular | 1.4.3.19, 1.4.3.3 | MetaCyc_GJ7I_218_MONOMER | -
MNXR21182_i | 4 H2O + 2 a peptidoglycan dimer (mycobacteria) <-> H(+) + a peptidoglycan with D,D cross-links (mycobacteria) + 4 D-alanine zwitterion + ω, mono-trans,octa-cis-decaprenyl diphosphate | intracellular | - | MetaCyc_GJ7I_119_MONOMER | -
MNXR21372_i | H(+) + ω, mono-trans,octa-cis-decaprenyl diphosphate + a peptidoglycan dimer (mycobacteria) <-> 2 N-acetylglucosamine--N-acetylmuramyl-(pentapeptide) pyrophosphoryl-decaprenol | intracellular | 2.4.1.- | MetaCyc_GJ7I_119_MONOMER | -
MNXR62270_i | H(+) + N-acetylglucosamine--N-acetylmuramyl-(pentapeptide) pyrophosphoryl-decaprenol + UDP <-> N-acetylmuramoyl-pentapeptide-diphospho-decaprenol + UDP-N-acetyl-alpha-D-glucosamine(2-) | intracellular | 2.4.1.227 | MetaCyc_GJ7I_1449_MONOMER | -
MNXR62269_i | UDP-N-acetylmuramoyl-L-alanyl-D-glutamyl-6-carboxy-L-lysyl-D-alanyl-D-alanine + trans,octacis-decaprenyl phosphate <-> N-acetylmuramoyl-pentapeptide-diphospho-decaprenol + UMP(2-) | intracellular | 2.7.8.- | MetaCyc_GJ7I_2634_MONOMER or MetaCyc_GJ7I_1452_MONOMER | -
MNXR37391_i | ditrans,octacis-undecaprenyl phosphate + UDP-N-acetylmuramoyl-L-alanyl-γ-D-glutamyl-L-lysyl-D-alanine <-> N-acetylmuramoyl-L-alanyl-γ-D-glutamyl-L-lysyl- D-alanyl-diphosphoundecaprenol + UMP(2-) | intracellular | 2.7.8.13 | MetaCyc_GJ7I_2634_MONOMER or MetaCyc_GJ7I_1452_MONOMER | -
MNXR62354_i | H(+) + N-acetylmuramoyl-L-alanyl-D-glutamyl-L-lysyl-D-alanine-diphosphoundecaprenyl-N-acetylglucosamine + UDP <-> N-acetylmuramoyl-L-alanyl-γ-D-glutamyl-L-lysyl- D-alanyl-diphosphoundecaprenol + UDP-N-acetyl-alpha-D-glucosamine(2-) | intracellular | 2.4.1.227 | MetaCyc_GJ7I_1449_MONOMER | -
MNXR61538_i | H(+) + UDP + N-acetyl-β-D-glucosaminyl-1,6-β-D-galactosyl-1,4-N-acetyl-D-glucosaminyl-[glycoprotein] <-> UDP-N-acetyl-alpha-D-glucosamine(2-) + β-D-galactosyl-1,4-N-acetyl-β-D-glucosaminyl-[glycoprotein] | intracellular | 2.4.1.150 | MetaCyc_GJ7I_2746_MONOMER | -
MNXR62417_i | UDP + N-acetyl-α-D-glucosaminide- <-> UDP-N-acetyl-alpha-D-glucosamine(2-) + β-D-glucuronosyl- | intracellular | 2.4.1.212 | MetaCyc_GJ7I_2636_MONOMER | -
MNXR61556_i | UDP + β-D-glucuronosyl- <-> UDP-alpha-D-glucuronate(3-) + N-acetyl-α-D-glucosaminide- | intracellular | 2.4.1.212 | MetaCyc_GJ7I_2636_MONOMER | -
MNXR36198_i | UDP-N-acetylmuramoyl-L-alanyl-gamma-D-glutamyl-L-lysyl-D-alanyl-D-alanine(3-) + ditrans,octacis-undecaprenyl phosphate <-> undecaprenyldiphosphonato-N-acetylmuramoyl-L-alanyl-D-gamma-glutamyl-L-lysyl-D-alanyl-D-alanine + UMP(2-) | intracellular | 2.7.8.13 | MetaCyc_GJ7I_2634_MONOMER or MetaCyc_GJ7I_1452_MONOMER | -
MNXR21181_i | 4 H2O + 2 a peptidoglycan dimer (mycobacteria) <-> H(+) + a peptidoglycan with L,D cross-links (mycobacteria) + 4 D-alanine zwitterion + ω, mono-trans,octa-cis-decaprenyl diphosphate | intracellular | - | - | -
MNXR19851_i | D-alanine zwitterion + a N-acetylglucosamine--N-acetylmuramyl-(tetrapeptide) pyrophosphoryl-undecaprenol <-> a lipid II + H2O | intracellular | 3.4.16.4 | MetaCyc_GJ7I_996_MONOMER or MetaCyc_GJ7I_1075_MONOMER or MetaCyc_GJ7I_1178_MONOMER or MetaCyc_GJ7I_2062_MONOMER | -
MNXR62278_i | H(+) + a peptidoglycan with D,D cross-link (S. aureus) + 4 D-alanine zwitterion + Undecaprenyl diphosphate <-> 2 a peptidoglycan dimer (S. aureus) + 3 H2O | intracellular | 3.4.16.4 | MetaCyc_GJ7I_996_MONOMER or MetaCyc_GJ7I_1075_MONOMER or MetaCyc_GJ7I_1178_MONOMER or MetaCyc_GJ7I_2062_MONOMER | -
MNXR62348_i | a peptidoglycan dimer (meso-diaminopimelate containing) + 2 H2O <-> a peptidoglycan with D,D cross-links (meso-diaminopimelate containing) + 2 D-alanine zwitterion + Undecaprenyl diphosphate | intracellular | 3.4.16.4 | MetaCyc_GJ7I_996_MONOMER or MetaCyc_GJ7I_1075_MONOMER or MetaCyc_GJ7I_1178_MONOMER or MetaCyc_GJ7I_2062_MONOMER | -
MNXR62358_i | H(+) + a peptidoglycan with D,D cross-link (E. faecium) + 4 D-alanine zwitterion + Undecaprenyl diphosphate <-> 2 a peptidoglycan dimer (E. faeciums) + 3 H2O | intracellular | 3.4.16.4 | MetaCyc_GJ7I_996_MONOMER or MetaCyc_GJ7I_1075_MONOMER or MetaCyc_GJ7I_1178_MONOMER or MetaCyc_GJ7I_2062_MONOMER | -
MNXR49238_i | NH4(+) + pyruvate + an electron-transfer-related quinol <-> D-alanine zwitterion + H2O + an electron-transfer-related quinone | intracellular | 1.4.5.- | - | -
MNXR49865_i | glycerone phosphate + an electron-transfer-related quinol <-> an electron-transfer-related quinone + sn-glycerol 3-phosphate(2-) | intracellular | 1.1.5.3 | MetaCyc_GJ7I_3076_MONOMER or MetaCyc_GJ7I_203_MONOMER | -
MNXR62325_i | H2O + an electron-transfer-related quinone + a D-amino acid <-> NH4(+) + a 2-oxocarboxylate + an electron-transfer-related quinol | intracellular | 1.4.5.1 | MetaCyc_GJ7I_3136_MONOMER or MetaCyc_GJ7I_1811_MONOMER | -
D-amino-acid:(acceptor) oxidoreductase (deaminating) | H2O + a D-amino acid + an oxidized electron acceptor <-> H(+) + NH4(+) + AH2 + a 2-oxocarboxylate | intracellular | 1.4.99.1 | MetaCyc_GJ7I_3136_MONOMER or MetaCyc_GJ7I_1811_MONOMER | -
MNXR62777_i | H(+) + AH2 + N-methylmyosmine <-> (S)-nicotine + an oxidized electron acceptor | intracellular | 1.3.99.- | - | -
MNXR62780_i | H2O + an oxidized electron acceptor + 4-oxo-4-(pyridin-3-yl)butanoate <-> AH2 + 4-(6-hydroxypyridin-3-yl)-4-oxobutanoate | intracellular | - | - | -
hydrogen:(acceptor) oxidoreductase | AH2 <-> an oxidized electron acceptor + H2 | intracellular | 1.12.1.2, 1.12.2.1, 1.12.99.6 | - | -
(R)-2-hydroxy-acid:acceptor 2-oxidoreductase | pyruvate + AH2 <-> (R)-lactate + an oxidized electron acceptor | intracellular | 1.1.99.6 | MetaCyc_GJ7I_3195_MONOMER or MetaCyc_GJ7I_5_MONOMER | -
MNXR49244_i | pyruvate + an electron-transfer-related quinol <-> an electron-transfer-related quinone + (R)-lactate | intracellular | 1.1.5.- | MetaCyc_GJ7I_2385_MONOMER | -
MNXR61446_i | 2 H(+) + 2 a reduced cytochrome c-553 + pyruvate <-> 2 an oxidized cytochrome c-553 + (R)-lactate | intracellular | 1.1.2.5 | MetaCyc_GJ7I_2385_MONOMER | -
MNXR24226_i | H(+) + NH4(+) <-> NH4(+) | intracellular | - | - | -
MNXR24220_i | 7 H(+) + nitrite + 6 a reduced cytochrome c552 <-> 6 an oxidized cytochrome c552 + NH4(+) + 2 H2O | intracellular | 1.7.2.2 | MetaCyc_GJ7I_2465_MONOMER | -
MNXR61515_i | an alkylamine + a [protein]-L-glutamine <-> NH4(+) + a protein-N5-alkylglutamine | intracellular | 2.3.2.13 | MetaCyc_GJ7I_3243_MONOMER or MetaCyc_GJ7I_1269_MONOMER | -
MNXR55516_i | Ubiquinone-8 + sn-glycerol 3-phosphate(2-) <-> ubiquinol-8 + glycerone phosphate | intracellular | 1.1.5.3, 1.1.99.5 | MetaCyc_GJ7I_3076_MONOMER or MetaCyc_GJ7I_203_MONOMER | -
Phosphoenolpyruvate:glycerone phosphotransferase | pyruvate + glycerone phosphate <-> glycerone + phosphoenolpyruvate | intracellular | 2.7.1.121 | MetaCyc_GJ7I_1644_MONOMER or MetaCyc_GJ7I_1646_MONOMER | -
MNXR61613_i | pyruvate + 3'-phospho-L-histidine <-> a [protein]-L-histidine + phosphoenolpyruvate | intracellular | 2.7.3.9 | MetaCyc_GJ7I_1895_MONOMER | -
MNXR19579_i | H(+) + a protein N-phospho-L-histidine + ADP <-> ATP + a [protein]-L-histidine | intracellular | 2.7.13.3 | MetaCyc_GJ7I_2124_MONOMER | -
RXN-13805 | hexadecanedioyl-CoA: C37H60N7O19P3S + sn-glycerol 3-phosphate(2-) <-> CoA + 1-C16:0-DCA-2-LPA: C19H35O9P | intracellular | - | MetaCyc_GJ7I_2805_MONOMER or MetaCyc_GJ7I_780_MONOMER | -
MNXR63856_i | sn-glycerol 1-phosphate(2-) + a diacylglycerol prolipoprotein <-> a prolipoprotein + sn-glycerol 3-phosphate(2-) | intracellular | - | MetaCyc_GJ7I_1548_MONOMER | -
MNXR61525_i | undecaprenyldiphosphonato-N-acetyl-(N-acetylglucosaminyl)muramoyl-L-alanyl-gamma-D-glutamyl-L-lysyl-D-alanyl-D-alanine + peptidoglycan <-> peptidoglycan + Undecaprenyl diphosphate | intracellular | 2.4.1.129 | MetaCyc_GJ7I_119_MONOMER | -
MNXR61806_i | H2O + peptidoglycan <-> N-acetylmuramate + a peptide | intracellular | 3.4.24.32, 3.5.1.28 | MetaCyc_GJ7I_917_MONOMER | -
MNXR61747_i | L-proline + a peptide <-> a L-prolyl peptide + H2O | intracellular | 3.4.11.5 | MetaCyc_GJ7I_320_MONOMER | -
MNXR61745_i | H2O + a protein with N-terminal D-amino acid <-> a peptide + a D-amino acid | intracellular | 3.4.11.19 | MetaCyc_GJ7I_3161_MONOMER | -
MNXR61786_i | H2O + a peptide with a leader sequence <-> a leader sequence + a peptide | intracellular | 3.4.21.89 | MetaCyc_GJ7I_665_MONOMER | -
MNXR61756_i | H2O + oligopeptide <-> a peptide + dipeptide | intracellular | 3.4.14.2, 3.4.14.4, 3.4.15.1, 3.4.15.4, 3.4.15.5 | MetaCyc_GJ7I_3089_MONOMER | -
MNXR61746_i | H2O + tripeptide <-> an L-amino acid + dipeptide | intracellular | 3.4.11.4 | MetaCyc_GJ7I_2203_MONOMER | -
MNXR61739_i | H2O + a peptide <-> an L-amino acid + a peptide | intracellular | 3.4.11.1, 3.4.11.14, 3.4.11.16, 3.4.11.9, 3.4.16.5, 3.4.17.1, 3.4.17.18, 3.4.17.19 | MetaCyc_GJ7I_693_MONOMER or MetaCyc_GJ7I_2171_MONOMER | -
MNXR61741_i | H2O + protein polypeptide chain <-> an L-amino acid + a peptide | intracellular | 3.4.11.-, 3.4.11.13, 3.4.11.22, 3.4.11.23 | MetaCyc_GJ7I_2171_MONOMER | -
MNXR36926_i | L-proline + an L-amino acid <-> a dipeptide with proline at carboxy terminal + H2O | intracellular | 3.4.13.9 | MetaCyc_GJ7I_1065_MONOMER or MetaCyc_GJ7I_1551_MONOMER | -
MNXR61742_i | protein polypeptide chain <-> a peptide | intracellular | 3.4.11.15, 3.4.11.20, 3.4.11.21, 3.4.11.3, 3.4.11.6, 3.4.18.1, 3.4.21.-, 3.4.21.1, 3.4.21.10, 3.4.21.100, 3.4.21.102, 3.4.21.103, 3.4.21.106, 3.4.21.107, 3.4.21.108, 3.4.21.109, 3.4.21.112, 3.4.21.117, 3.4.21.118, 3.4.21.12, 3.4.21.19, 3.4.21.2, 3.4.21.20, 3.4.21.25, 3.4.21.26, 3.4.21.3, 3.4.21.34, 3.4.21.35, 3.4.21.36, 3.4.21.37, 3.4.21.39, 3.4.21.4, 3.4.21.48, 3.4.21.49, 3.4.21.50, 3.4.21.53, 3.4.21.57, 3.4.21.59, 3.4.21.61, 3.4.21.62, 3.4.21.63, 3.4.21.64, 3.4.21.65, 3.4.21.66, 3.4.21.67, 3.4.21.70, 3.4.21.71, 3.4.21.76, 3.4.21.78, 3.4.21.79, 3.4.21.80, 3.4.21.81, 3.4.21.82, 3.4.21.90, 3.4.21.91, 3.4.21.92, 3.4.21.93, 3.4.21.94, 3.4.21.96, 3.4.21.97, 3.4.21.99, 3.4.22.1, 3.4.22.10, 3.4.22.15, 3.4.22.16, 3.4.22.2, 3.4.22.25, 3.4.22.27, 3.4.22.3, 3.4.22.30, 3.4.22.31, 3.4.22.32, 3.4.22.33, 3.4.22.34, 3.4.22.35, 3.4.22.37, 3.4.22.38, 3.4.22.39, 3.4.22.41, 3.4.22.42, 3.4.22.43, 3.4.22.44, 3.4.22.46, 3.4.22.47, 3.4.22.48, 3.4.22.50, 3.4.22.51, 3.4.22.52, 3.4.22.6, 3.4.22.67, 3.4.22.7, 3.4.22.8, 3.4.23.1, 3.4.23.12, 3.4.23.16, 3.4.23.18, 3.4.23.19, 3.4.23.2, 3.4.23.20, 3.4.23.21, 3.4.23.22, 3.4.23.23, 3.4.23.24, 3.4.23.25, 3.4.23.26, 3.4.23.28, 3.4.23.29, 3.4.23.3, 3.4.23.30, 3.4.23.31, 3.4.23.32, 3.4.23.34, 3.4.23.40, 3.4.23.41, 3.4.23.42, 3.4.23.44, 3.4.23.47, 3.4.23.49, 3.4.23.5, 3.4.24.1, 3.4.24.11, 3.4.24.12, 3.4.24.15, 3.4.24.17, 3.4.24.18, 3.4.24.20, 3.4.24.21, 3.4.24.22, 3.4.24.23, 3.4.24.24, 3.4.24.25, 3.4.24.26, 3.4.24.27, 3.4.24.28, 3.4.24.29, 3.4.24.30, 3.4.24.31, 3.4.24.33, 3.4.24.34, 3.4.24.35, 3.4.24.36, 3.4.24.37, 3.4.24.38, 3.4.24.39, 3.4.24.40, 3.4.24.41, 3.4.24.42, 3.4.24.43, 3.4.24.44, 3.4.24.45, 3.4.24.46, 3.4.24.47, 3.4.24.48, 3.4.24.49, 3.4.24.50, 3.4.24.51, 3.4.24.52, 3.4.24.53, 3.4.24.54, 3.4.24.6, 3.4.24.60, 3.4.24.61, 3.4.24.62, 3.4.24.63, 3.4.24.65, 3.4.24.66, 3.4.24.67, 3.4.24.69, 3.4.24.72, 3.4.24.73, 3.4.24.74, 3.4.24.78, 3.4.24.81, 3.4.24.83, 3.4.24.85, 3.4.25.1, 5.3.4.1 | MetaCyc_GJ7I_1114_MONOMER or MetaCyc_GJ7I_575_MONOMER or MetaCyc_GJ7I_619_MONOMER or MetaCyc_GJ7I_1217_MONOMER or MetaCyc_GJ7I_1408_MONOMER | -
MNXR61807_i | H2O + protein polypeptide chain <-> a peptide | intracellular | 3.4.24.-, 3.4.24.55, 3.4.24.76, 3.4.24.77 | MetaCyc_GJ7I_575_MONOMER | -
MNXR61783_i | oligopeptide <-> a peptide | intracellular | 3.4.21.83, 3.4.24.16, 3.4.24.70 | MetaCyc_GJ7I_575_MONOMER | -
MNXR61744_i | H2O + a protein with N-terminal methionine <-> L-methionine zwitterion + a peptide | intracellular | 3.4.11.18 | MetaCyc_GJ7I_1293_MONOMER | -
MNXR61474_i | thioredoxin + a protein-L-methionine-(R)-S-oxide <-> thioredoxin disulfide + H2O + L-methionine zwitterion | intracellular | 1.8.4.12 | MetaCyc_GJ7I_2651_MONOMER | -
MNXR63596_i | thioredoxin + a protein-L-methionine-(S)-S-oxide <-> thioredoxin disulfide + H2O + L-methionine zwitterion | intracellular | 1.8.4.11 | MetaCyc_GJ7I_3284_MONOMER | -
2'-Deoxyribonucleoside diphosphate:oxidized-thioredoxin 2'-oxidoreductase | thioredoxin + ribonucleoside diphosphate <-> thioredoxin disulfide + H2O + 2'-deoxyribonucleoside diphosphate | intracellular | 1.17.4.1 | MetaCyc_GJ7I_2520_MONOMER or MetaCyc_GJ7I_2521_MONOMER or MetaCyc_GJ7I_1044_MONOMER | -
MNXR64198_i | thioredoxin <-> thioredoxin disulfide + 2 e(-) | intracellular | - | - | -
MNXR5040_i | thioredoxin + hydrogen peroxide <-> thioredoxin disulfide + 2 H2O | intracellular | 1.11.1.16 | MetaCyc_GJ7I_2913_MONOMER | -
MNXR63920_i | H(+) + a peptidoglycan dimer (meso-diaminopimelate containing) + Undecaprenyl diphosphate <-> 2 N-acetylmuramoyl-L-alanyl-D-glutamyl-meso-2,6-diaminopimelyl-D-alanyl-D-alanine-diphosphoundecaprenyl-N-acetylglucosamine | intracellular | 2.4.1.129 | MetaCyc_GJ7I_1795_MONOMER | -
MNXR20832_i | 2 H(+) + NADH(2-) + 5-methylsalicylate + dioxygen <-> CO(2) + H2O + NAD(+) + 4-methylcatechol | intracellular | 1.14.13.1 | MetaCyc_GJ7I_753_MONOMER | -
MNXR63862_i | H(+) + (R)-methylmalonyl-CoA <-> CO(2) + propanoyl-CoA | intracellular | 4.1.1.41 | MetaCyc_GJ7I_1197_MONOMER | -
MNXR62625_i | CoA + β-ketovaleryl-CoA <-> acetyl-CoA(4-) + propanoyl-CoA | intracellular | 2.3.1.9 | MetaCyc_GJ7I_2653_MONOMER or MetaCyc_GJ7I_3003_MONOMER or MetaCyc_GJ7I_1791_MONOMER | -
MNXR62028_i | CoA + 2-methylacetoacetyl-CoA(4-) <-> acetyl-CoA(4-) + propanoyl-CoA | intracellular | 2.3.1.9 | MetaCyc_GJ7I_2653_MONOMER or MetaCyc_GJ7I_3003_MONOMER or MetaCyc_GJ7I_1791_MONOMER | -
MNXR62077_i | diphosphate(3-) + AMP + propanoyl-CoA <-> CoA + ATP + propionate | intracellular | 6.2.1.17 | MetaCyc_GJ7I_1751_MONOMER | -
MNXR62080_i | H(+) + ADP + phosphate + (S)-methylmalonyl-CoA <-> ATP + bicarbonate + propanoyl-CoA | intracellular | 6.4.1.3 | MetaCyc_GJ7I_1197_MONOMER or MetaCyc_GJ7I_1199_MONOMER | -
MNXR20175_i | H(+) + a carboxylated-biotinylated [BCCP dimer] + ADP + phosphate <-> ATP + bicarbonate + a biotinylated [BCCP dimer] | intracellular | 6.3.4.14 | MetaCyc_GJ7I_909_MONOMER | -
MNXR61852_i | H(+) + ADP + phosphate + malonyl-CoA <-> acetyl-CoA(4-) + ATP + bicarbonate | intracellular | 6.4.1.2 | MetaCyc_GJ7I_909_MONOMER or MetaCyc_GJ7I_910_MONOMER or MetaCyc_GJ7I_1197_MONOMER or MetaCyc_GJ7I_2058_MONOMER or MetaCyc_GJ7I_2131_MONOMER | -
MNXR62030_i | H(+) + ADP + phosphate + 3-methylglutaconyl-CoA <-> ATP + bicarbonate + 3-methylcrotonyl-CoA | intracellular | 6.4.1.4 | MetaCyc_GJ7I_18_MONOMER | -
Acetyl-CoA:chloramphenicol O3-acetyltransferase | CoA + chloramphenicol 3-acetate <-> acetyl-CoA(4-) + chloramphenicol | intracellular | 2.3.1.28 | MetaCyc_GJ7I_2630_MONOMER or MetaCyc_GJ7I_1433_MONOMER | -
MNXR63875_i | a biotinylated [BCCP dimer] + malonyl-CoA <-> a carboxylated-biotinylated [BCCP dimer] + acetyl-CoA(4-) | intracellular | 6.4.1.2 | MetaCyc_GJ7I_2131_MONOMER | -
MNXR61851_i | CoA + acetoacetyl-CoA <-> 2 acetyl-CoA(4-) | intracellular | 2.3.1.9 | MetaCyc_GJ7I_2653_MONOMER or MetaCyc_GJ7I_3003_MONOMER or MetaCyc_GJ7I_1791_MONOMER | -
MNXR22325_i | CoA + 3,22-dioxochol-4-en-24-oyl-CoA <-> acetyl-CoA(4-) + 3-oxo-23,24-bisnorchol-4-en-22-oyl-CoA | intracellular | 2.3.1.16 | MetaCyc_GJ7I_2839_MONOMER | -
MNXR62627_i | CoA + 3-oxohexanoyl-CoA <-> acetyl-CoA(4-) + butanoyl-CoA | intracellular | 2.3.1.16 | MetaCyc_GJ7I_2839_MONOMER | -
MNXR21332_i | CoA + 4-hydroxybenzoyl-acetyl-CoA <-> acetyl-CoA(4-) + 4-hydroxybenzoyl-CoA(4-) | intracellular | 2.3.1.16 | MetaCyc_GJ7I_2839_MONOMER | -
MNXR63113_i | CoA + 3-oxodecanoyl-CoA <-> acetyl-CoA(4-) + octanoyl-CoA(4-) | intracellular | 2.3.1.16 | MetaCyc_GJ7I_2839_MONOMER | -
MNXR61995_i | CoA + 3-oxo-fatty acyl-CoA(4-) <-> acetyl-CoA(4-) + a 2,3,4-saturated fatty acyl CoA | intracellular | 2.3.1.16 | MetaCyc_GJ7I_2839_MONOMER | -
MNXR63213_i | CoA + 3-oxoadipyl-CoA(5-) <-> acetyl-CoA(4-) + succinyl-CoA | intracellular | 2.3.1.174 | MetaCyc_GJ7I_2839_MONOMER | -
MNXR64187_i | ADP + phosphate + succinyl-CoA <-> CoA + succinate(2-) + ATP | intracellular | 6.2.1.5 | MetaCyc_GJ7I_1950_MONOMER or MetaCyc_GJ7I_1951_MONOMER | -
MNXR64188_i | H(+) + CoA + succinate(2-) + GTP <-> GDP(2-) + phosphate + succinyl-CoA | intracellular | 6.2.1.4 | MetaCyc_GJ7I_1950_MONOMER or MetaCyc_GJ7I_1951_MONOMER | -
MNXR62033_i | (R)-methylmalonyl-CoA <-> succinyl-CoA | intracellular | 5.4.99.2 | MetaCyc_GJ7I_1200_MONOMER | -
MNXR64196_i | H2O + (S)-2,3,4,5-tetrahydrodipicolinate(2-) + succinyl-CoA <-> CoA + L-2-succinylamino-6-oxoheptanedioate(3-) | intracellular | 2.3.1.117 | MetaCyc_GJ7I_3242_MONOMER | -
MNXR61630_i | 3-oxo monocarboxylic acid + succinyl-CoA <-> 3-oxo-fatty acyl-CoA(4-) + succinate(2-) | intracellular | 2.8.3.5 | MetaCyc_GJ7I_2840_MONOMER | -
Itaconate:CoA ligase (GDP-forming) | H(+) + CoA + itaconate(2-) + GTP <-> itaconyl-CoA(5-) + GDP(2-) + phosphate | intracellular | 6.2.1.4 | MetaCyc_GJ7I_1950_MONOMER or MetaCyc_GJ7I_1951_MONOMER | -
MNXR63988_i | H2O + dGDP + an oxidized NrdH glutaredoxin-like protein <-> GDP(2-) + a reduced NrdH glutaredoxin-like protein | intracellular | 1.17.4.- | - | -
MNXR63987_i | H2O + dADP + an oxidized NrdH glutaredoxin-like protein <-> ADP + a reduced NrdH glutaredoxin-like protein | intracellular | 1.17.4.- | - | -
MNXR62119_i | CDP + an oxidized NrdH glutaredoxin-like protein <-> H2O + dCDP + a reduced NrdH glutaredoxin-like protein | intracellular | 1.17.4.- | - | -
MNXR63986_i | UDP + a reduced NrdH glutaredoxin-like protein <-> H2O + dUDP + an oxidized NrdH glutaredoxin-like protein | intracellular | 1.17.4.- | - | -
MNXR2041_i | diphosphate(3-) + AMP + octanoyl-CoA(4-) <-> CoA + ATP + octanoate | intracellular | 6.2.1.2, 6.2.1.3 | MetaCyc_GJ7I_292_MONOMER | -
MNXR22800_i | 2 a biotinylated [BCCP monomer] <-> a biotinylated [BCCP dimer] | intracellular | - | - | -
MNXR62031_i | H(+) + (S)-methylmalonyl-CoA <-> CO(2) + propanoyl-CoA | intracellular | 4.1.1.41 | MetaCyc_GJ7I_1197_MONOMER | -
MNXR64061_i | H(+) + 2-carboxyl-cerotoyl-CoA <-> hexacosanoyl-CoA + CO(2) | intracellular | 6.4.1.3 | MetaCyc_GJ7I_1197_MONOMER | -
R03758 | 2 H(+) + L-2-amino-3-oxobutanoate <-> ammonioacetone + CO(2) | intracellular | 1.1.1.103 | - | -
MNXR22324_i | H(+) + NADH(2-) + 3,22-dioxochol-4-en-24-oyl-CoA <-> NAD(+) + 22-hydroxy-3-oxochol-4-en-24-oyl-CoA | intracellular | 1.1.1.35 | MetaCyc_GJ7I_2428_MONOMER or MetaCyc_GJ7I_2654_MONOMER or MetaCyc_GJ7I_3302_MONOMER or MetaCyc_GJ7I_1995_MONOMER | -
Secondary_alcohol:NAD+ oxidoreductase | H(+) + NADH(2-) + ketone <-> a secondary alcohol + NAD(+) | intracellular | 1.1.1.1, 1.1.1.- | MetaCyc_GJ7I_2607_MONOMER or MetaCyc_GJ7I_2774_MONOMER or MetaCyc_GJ7I_206_MONOMER or MetaCyc_GJ7I_1064_MONOMER | -